FMN biosynthesis in Pyrococcus yayanosii CH1

Class: Cofactor biosynthesis. Proteins placed by automatic annotation (unreviewed entries).

Sub-pathway: FMN from riboflavin (CTP route)
Step 1 of 1: CTP-dependent riboflavin kinase (EC 2.7.1.161). Genes: ribK (PYCH_10250, F8AEM8)
  riboflavin + CTP = CDP + FMN + H(+) [RHEA:25021]
